Organism: Bos taurus

Receptors in cell-cell communication lists:
- EPHA4: listed by ConnectomeDB2025; inferred from the human pair; PMID 22568954
- EPHB1: listed by ConnectomeDB2025; inferred from the human pair; PMID 12223469, 15777695, 22568954
- EPHB2: listed by ConnectomeDB2025; inferred from the human pair; PMID 22568954, 29059157
- EPHB3: listed by ConnectomeDB2025; inferred from the human pair; PMID 22568954
- EPHB4: listed by ConnectomeDB2025; inferred from the human pair; PMID 22568954, 28408722
- EPHB6: listed by ConnectomeDB2025; inferred from the human pair; PMID 11713248, 22568954
- ERBB2: listed by ConnectomeDB2025; inferred from the human pair; PMID 22279592

Ligand: EFNB1